GDP-L-fucose biosynthesis via de novo pathway in Daphnia sinensis

Class: Nucleotide-sugar biosynthesis. Proteins placed by automatic annotation (unreviewed entries).

Other members. Genes: EOG090X09NN (A0A4Y7N719)
